Lipoprotein biosynthesis (N-acyl transfer) in Shewanella denitrificans OS217

Class: Protein modification. Proteins placed by automatic annotation (unreviewed entries).

Member: apolipoprotein N-acyltransferase (EC 2.3.1.269). Genes: lnt (Sden_0811, Q12R26)
  N-terminal S-1,2-diacyl-sn-glyceryl-L-cysteinyl-[lipoprotein] + a glycerophospholipid = N-acyl-S-1,2-diacyl-sn-glyceryl-L-cysteinyl-[lipoprotein] + a 2-acyl-sn-glycero-3-phospholipid + H(+) [RHEA:48228]
